Methylglyoxal degradation in Panicum miliaceum

Class: Secondary metabolite metabolism. Proteins placed by automatic annotation (unreviewed entries).

Sub-pathway: (R)-lactate from methylglyoxal
Step 1 of 2: lactoylglutathione lyase (EC 4.4.1.5). Genes: C2845_PM14G04560 (A0A3L6PSR5), C2845_PM16G03170 (A0A3L6PX29), C2845_PM15G02460 (A0A3L6Q820), C2845_PM06G10560 (A0A3L6R842), C2845_PM13G05190 (A0A3L6RJ01), C2845_PM11G16890 (A0A3L6RW38), C2845_PM05G08950 (A0A3L6T680)
  (R)-S-lactoylglutathione = methylglyoxal + glutathione [RHEA:19069]
